Metabolism of other amino acids in Haemonchus contortus
Subsystem of Haecon_GEMv0.0 (haecon-GEM), a genome-scale metabolic model of Haemonchus contortus. It holds 19 reactions and 11 genes.

- ATP + H+ + selenate -> adenylylselenate + PPi in the cytosol. ATP:selenate adenylyltransferase (EC 2.7.7.4), encoded by V3C99_009343.
- adenylylselenate + ATP -> 3-phosphoadenylylselenate + ADP + H+ in the cytosol. ATP:adenylylsulfate 3'-phosphotransferase (EC 2.7.1.25), encoded by V3C99_009343.
- 3-phosphoadenylylselenate + NADPH -> H+ + NADP+ + PAP + selenite in the cytosol. MAR07130, no gene assigned.
- 4 H+ + 3 NADPH + selenite <-> 3 H2O + 3 NADP+ + selenide in the cytosol. hydrogen selenide:NADP+ oxidoreductase (EC 1.8.1.9), encoded by V3C99_001116.
- ATP + H2O + selenide -> AMP + Pi + selenophosphate in the cytosol. ATP:selenide, water phosphotransferase (EC 2.7.9.3), encoded by V3C99_009248.
- alanine + H+ + pyridoxal-phosphate + selenide <-> pyridoxine-phosphate + selenocysteine in the cytosol. L-selenocysteine selenide-lyase (L-alanine-forming) (EC 4.4.1.16), encoded by V3C99_011220.
- H+ + SAH + se-methyl-L-selenocysteine <-> SAM + selenocysteine in the cytosol. S-Adenosyl-L-methionine:thiol S-methyltransferase (EC 2.1.1.9), no gene assigned.
- H2O + se-adenosyl-L-selenohomocysteine <-> adenosine + selenohomocysteine in the cytosol. Se-Adenosylselenohomocysteine hydrolase (EC 3.3.1.1), encoded by V3C99_003883.
- H+ + NADPH + O2 + selenomethionine -> H2O + NADP+ + selenomethionine-se-oxide in the cytosol. MAR07138 (EC 1.14.13.8), encoded by V3C99_014062. PMID 17173378, 15037206.
- ATP + H2O + selenomethionine <-> Pi + PPi + se-adenosylselenomethionine in the cytosol. ATP:L-selenomethione S-adenosyltransferase (EC 2.5.1.6), encoded by V3C99_009119.
- H2O + se-methyl-L-selenocysteine -> H+ + methaneselenol + NH3 + pyruvate in the cytosol. Se-methyl-L-selenocysteine methaneselenol-lyase (deaminating (EC 4.4.1.16), encoded by V3C99_011220.
- ATP + selenomethionine + tRNA(met) -> AMP + PPi + selenomethionyl-tRNA(met) in the cytosol. Selenomethionine:tRNAMet ligase (AMP-forming) (EC 6.1.1.10), encoded by V3C99_001182 or V3C99_007422.
- D-alanine + FAD + H2O -> FADH2 + H+ + NH3 + pyruvate in the peroxisome. D-alanine:oxygen oxidoreductase (deaminating) (EC 1.4.3.3), encoded by V3C99_006169.
- DNA + se-adenosylselenomethionine -> DNA-5-methylcytosine + H+ + se-adenosyl-L-selenohomocysteine in the nucleus. MAR08640 (EC 2.1.1.37), encoded by V3C99_008027.
- D-arginine + FAD + H2O -> 5-guanidino-2-oxopentanoate + FADH2 + H+ + NH3 in the peroxisome. D-Arginine:oxygen oxidoreductase (deaminating) (EC 1.4.3.3), encoded by V3C99_006169.
- D-ornithine + FAD + H2O -> 5-amino-2-oxopentanoic acid + FADH2 + H+ + NH3 in the peroxisome. D-Ornithine:oxygen oxidoreductase (deaminating) (EC 1.4.3.3), encoded by V3C99_006169.
- 5-methyl-THF + selenohomocysteine -> H+ + THF + selenomethionine in the nucleus. Methionine Synthase (EC 2.1.1.13), no gene assigned.
- 5-methyl-THF + selenohomocysteine -> H+ + selenomethionine + THF in the endoplasmic reticulum. Methionine Synthase (EC 2.1.1.13), no gene assigned.
- H+ + NADPH + O2 + selenomethionine -> H2O + NADP+ + selenomethionine-se-oxide in the endoplasmic reticulum. Flavin-Containing Monooxygenase (EC 1.14.13.8), encoded by V3C99_014062.

Genes: V3C99_009343, V3C99_001116, V3C99_009248, V3C99_011220, V3C99_003883, V3C99_014062, V3C99_009119, V3C99_001182, V3C99_007422, V3C99_006169, V3C99_008027